A6KF09
Organism: Rattus norvegicus (translated from human by orthology)
Evidence: text mining, prediction, high-throughput screens or automatic expansion of pathway diagrams; not curated as such by hand
Identifier: A6KF09

Text-mined or predicted regulation:
Transcription factors without a cited paper, each regulates transcription of A6KF09: A0A8I5ZMQ8, Ets1, Foxa1, Gata3 [PAZAR, DoRothEA confidence D]; A6IHU9 [PAZAR, ReMap, DoRothEA confidence B]; Ep300 [ENCODE-distal]; Gata2 [ENCODE-proximal, PAZAR, DoRothEA confidence D]; Spi1 [JASPAR, PAZAR, DoRothEA confidence C]; Tal1 [ARACNe-GTEx, PAZAR, DoRothEA confidence D]